Gut microbiome atlas model msp_0782: Biotin metabolism
Organism: Candidatus Gastranaerophilales bacterium MH 37 & HUM 20 / Melainabacteria sp. 35 41 (metagenomic species pangenome msp_0782)
5 reactions.
The model file names no subsystems; reactions are grouped by the subsystem or pathway that their identifiers have in BiGG, VMH, KEGG or MetaCyc, so a group may be only a fragment of its pathway.

- PPi + Biotinyl-5-AMP => ATP + H+ + BIOT in the cytosol. Biotin:CoA ligase (AMP-forming) (EC 6.2.1.11, 6.3.4.9, 6.3.4.10, 6.3.4.11, 6.3.4.15), no gene assigned.
- ATP + CO2 + 7-8-Diaminononanoate => ADP + Phosphate + 3 H+ + Dethiobiotin in the cytosol. 7,8-Diaminononanoate:carbon-dioxide cyclo-ligase (EC 6.3.3.3), no gene assigned.
- L-Alanine + H+ + Pimeloyl-CoA => CoA + CO2 + 8-Amino-7-oxononanoate in the cytosol. 6-Carboxyhexanoyl-CoA:L-alanine C-carboxyhexanoyltransferase (EC 2.3.1.47), no gene assigned.
- 7-8-Diaminononanoate + S-Adenosyl-4-methylthio-2-oxobutanoate => S-Adenosyl-L-methionine + 8-Amino-7-oxononanoate in the cytosol. S-Adenosyl-L-methionine:8-amino-7-oxononanoate aminotransferase (EC 2.6.1.62), no gene assigned.
- Biotinyl-5-AMP + Apo-[carboxylase] => AMP + Holo-[carboxylase] in the cytosol. Biotinyl-5'-AMP:apo-[carboxylase] ligase (AMP-forming) (EC 6.3.4.9, 6.3.4.10, 6.3.4.11, 6.3.4.15), no gene assigned.